EMBL GEMs Geodermatophilus amargosae DSM 46136, a genome-scale metabolic model of Geodermatophilus amargosae DSM 46136: subsystems with one or two reactions
The model file names no subsystems; reactions are grouped by the subsystem or pathway that their identifiers have in BiGG, VMH, KEGG or MetaCyc, so a group may be only a fragment of its pathway.

Benzoate degradation
1. 3-oxoadipyl-CoA thiolase, EC 2.3.1.174
   CoA + 3-Oxoadipyl-CoA → Acetyl-CoA + Succinyl-CoA  (cytosol)
   Genes: WP_093579475.1 or WP_093582242.1

Aminosugars metabolism
1. Phosphoacetylglucosamine mutase, EC 5.4.2.3
   N-Acetyl-D-glucosamine 6-phosphate ⇌ N-Acetyl-D-glucosamine 1-phosphate  (cytosol)
   Genes: WP_093578171.1

Vitamins & Cofactor Biosynthesis
1. [acyl-carrier-protein] phosphodiesterase, EC 3.1.4.14
   Acyl carrier protein + H2O → Apoprotein + H+ + Pantetheine 4'-phosphate  (cytosol)
   Genes: WP_093579331.1

Pyruvate Met
1. Acylphosphatase (2), EC 3.6.1.7
   Acetyl phosphate + H2O → Acetate + H+ + Phosphate  (cytosol)
   Genes: WP_093580002.1

Nucleotide Metabolism
1. Adenylate kinase (Inorganic triphosphate), EC 2.7.4.3
   AMP + Inorganic triphosphate ⇌ ADP + Diphosphate  (cytosol)
   Genes: WP_093578185.1
2. CTP synthase  NH3, EC 6.3.4.2
   ATP + Ammonium + UTP → ADP + CTP + 2 H+ + Phosphate  (cytosol)
   Genes: WP_093579016.1

Nucleotides
1. Adenylate kinase (d form)
   DAMP + DATP ⇌ 2 DADP  (cytosol)
   Genes: WP_093578185.1
2. Sulfate adenylyltransferase, EC 2.7.7.4
   ATP + H+ + Sulfate → Adenosine 5'-phosphosulfate + Diphosphate  (cytosol)
   Genes: WP_093578319.1 and WP_093578396.1

Purine synthesis
1. Adenosine kinase
   Adenosine + GTP → AMP + GDP + H+  (cytosol)
   Genes: WP_093580290.1
2. Adenosine kinase
   Adenosine + DGTP → AMP + DGDP + H+  (cytosol)
   Genes: WP_093580290.1

Transport of unknown mechanism
1. Acetamide transport, extracellular
   Acetamide [extracellular space] ⇌ Acetamide [cytosol]

Thiamine metabolism
1. 4 amino 5 hydroxymethyl 2 methylpyrimidine synthetase
   5-amino-1-(5-phospho-D-ribosyl)imidazole + 2 H+ → 4-Amino-5-hydroxymethyl-2-methylpyrimidine + Glycolaldehyde + Phosphate  (cytosol)
2. Thiaminase, EC 3.5.99.2
   H2O + Thiamin → 4-Amino-5-hydroxymethyl-2-methylpyrimidine + 4-Methyl-5-(2-hydroxyethyl)-thiazole + H+  (cytosol)
   Genes: WP_093581813.1

IMP Biosynthesis
1. Phosphoribosylaminoimidazole carboxylase, EC 4.1.1.21
   5-amino-1-(5-phospho-D-ribosyl)imidazole + CO2 ⇌ 5-amino-1-(5-phospho-D-ribosyl)imidazole-4-carboxylate + H+  (cytosol)
   Genes: (WP_093578033.1 and WP_093578059.1) or (WP_093578059.1 and WP_093578354.1)

Amino Acid Metabolism
1. L-alanine dehydrogenase, EC 1.4.1.1
   L-Alanine + H2O + NAD+ → H+ + NADH + Ammonium + Pyruvate  (cytosol)
   Genes: WP_093578939.1 or WP_093579073.1
2. Ornithine transacetylase, EC 2.3.1.35
   N2-Acetyl-L-ornithine + L-Glutamate ⇌ N-Acetyl-L-glutamate + Ornithine  (cytosol)
   Genes: WP_093578355.1 or WP_093579775.1

Glycerolipid metabolism
1. Alcohol dehydrogenase  glycerol  NADP, EC 1.1.1.72
   D-Glyceraldehyde + H+ + NADPH → Glycerol + NADP+  (cytosol)
   Genes: WP_093580633.1
2. D-Glyceraldehyde dehydrogenase, EC 1.2.1.3
   D-Glyceraldehyde + H2O + NAD+ → (R)-Glycerate + 2 H+ + NADH  (cytosol)
   Genes: WP_093578358.1

Ubiquinone Biosynthesis
1. S-adenosylmethione:2-demthylmenaquinone methyltransferase (menaquinone 8)
   2-Demethylmenaquinone 8 + S-Adenosyl-L-methionine + H+ → S-Adenosyl-L-homocysteine + Menaquinol 8  (cytosol)
   Genes: WP_093578242.1

Urea cycle/amino group metabolism
1. Arginase, EC 3.5.3.1
   L-Arginine + H2O → Ornithine + Urea  (cytosol)
   Genes: WP_093580720.1

Glycine, serine and threonine metabolism
1. Betaine-aldehyde dehydrogenase, EC 1.2.1.8
   Betaine aldehyde + H2O + NAD+ → Glycine betaine + 2 H+ + NADH  (cytosol)
   Genes: WP_093578094.1 or WP_093579064.1
2. Glycine-cleavage complex, EC 1.4.4.2
   Glycine + H+ + Lipoylprotein → CO2 + S Aminomethyldihydrolipoylprotein  (cytosol)
   Genes: WP_093578876.1

Alternate Carbon and Nitrogen source, Amines and Polyamines Metabolism
1. Betaine-aldehyde dehydrogenase, EC 1.2.1.8
   Betaine aldehyde + H2O + NADP+ → Glycine betaine + 2 H+ + NADPH  (cytosol)
   Genes: WP_093578094.1 or WP_093579064.1

Butanoate metabolism
1. R R  butanediol dehydrogenase, EC 1.1.1.4
   NAD+ + R R 2 3 Butanediol ⇌ H+ + NADH + R Acetoin  (cytosol)
   Genes: WP_093584185.1
2. HCO3 equilibration reaction, EC 4.2.1.1
   CO2 + H2O ⇌ H+ + Bicarbonate  (cytosol)
   Genes: WP_093578174.1 (can also be spontaneous)

Cellulose Metabolism
1. Celluase
   2 H2O + Cellulose (n=6 repeating units) → 3 Cellobiose  (cytosol)

Pyrimidine metabolism
1. DCTP deaminase, EC 3.5.4.13
   CTP + H+ + H2O → Ammonium + UTP  (cytosol)
   Genes: WP_093579171.1

Secondary transporters
1. 2-dehydro-3-deoxy-D-gluconate transport via proton symport, reversible
   2-Dehydro-3-deoxy-D-gluconate [extracellular space] + H+ [extracellular space] ⇌ 2-Dehydro-3-deoxy-D-gluconate [cytosol] + H+ [cytosol]
2. D sorbitol transport in via proton symport
   H+ [extracellular space] + D-Sorbitol [extracellular space] → H+ [cytosol] + D-Sorbitol [cytosol]

Folate biosynthesis
1. Dihydroneopterin aldolase
   Dihydroneopterin → Glycolaldehyde + 2 Amino 4 hydroxy 6 hydroxymethyl 7 8 dihydropteridine  (cytosol)

Riboflavin metabolism
1. GTP cyclohydrolase II
   GTP + 3 H2O → Formate + 2 H+ + Diphosphate + 2 5 Diamino 6 hydroxy 4 5 phosphoribosylamino pyrimidine  (cytosol)
   Genes: WP_093579433.1 or WP_093579829.1
2. Diaminohydroxyphosphoribosylaminopyrimidine deaminase
   H+ + H2O + 2 5 Diamino 6 hydroxy 4 5 phosphoribosylamino pyrimidine → 5-Amino-6-(5'-phosphoribosylamino)uracil + Ammonium  (cytosol)
   Genes: WP_093579935.1

Respiratory chain
1. FRDO, EC 1.18.1.2
   NADP+ + Reduced ferredoxin ⇌ H+ + NADPH + Oxidized ferredoxin  (cytosol)
   Genes: WP_093580847.1 and WP_093580849.1

One carbon pool by folate
1. Glycine cleavage complex, EC 2.1.2.10
   5,6,7,8-Tetrahydrofolate + S Aminomethyldihydrolipoylprotein → 5,10-Methylenetetrahydrofolate + Ammonium + Dihydrolipolprotein  (cytosol)
   Genes: WP_093578947.1 or WP_093580401.1

Membrane Metabolism
1. GGLUCT2
   5 L Glutamyl L alanine → L-Alanine + 5-Oxoproline  (cytosol)

Glucan Metabolism
1. Glucan hydrolysis by beta-1,4- and beta-1,3 glucosidase
   3 H2O + Beta-1,3/1,4-glucan (Barley, n=4, Glc beta1->3,4 Glc) → 4 D-Glucose  (cytosol)
   Genes: WP_093581177.1
2. Glucan hydrolysis by beta-1,4- and beta-1,3 glucosidase
   5 H2O + Beta-1,3/1,4-glucan (Barley, n=6, Glc beta1->3,4 Glc) → 6 D-Glucose  (cytosol)
   Genes: WP_093581177.1

Glyoxylate and dicarboxylate metabolism
1. Glycolate oxidase, EC 1.1.3.15
   Glycolate + O2 → Glyoxylate + Hydrogen peroxide  (cytosol)
   Genes: WP_093578608.1 or WP_093579350.1
2. Glyoxylate oxidase
   Glyoxylate + H2O + NAD+ → 2 H+ + NADH + Oxalate  (cytosol)
   Genes: WP_093578358.1

Glyoxylate Metabolism
1. Glycerate kinase, EC 2.7.1.31
   ATP + (R)-Glycerate → 3-Phospho-D-glycerate + ADP + H+  (cytosol)
   Genes: WP_093580859.1 or WP_093581220.1

Glutathione metabolism
1. Glutathione peridoxase, EC 1.11.1.9
   2 Reduced glutathione + Hydrogen peroxide → Oxidized glutathione + 2 H2O  (cytosol)
   Genes: WP_093579243.1
2. 5-Oxoproline amidohydrolase (ATP-hydrolysing) (ir), EC 3.5.2.9
   ATP + 2 H2O + 5-Oxoproline → ADP + L-Glutamate + H+ + Phosphate  (cytosol)
   Genes: WP_093581888.1 or WP_093581983.1

Channel-type facilitator
1. Potassium transport out via proton antiport
   Potassium [cytosol] + H+ [extracellular space] → H+ [cytosol] + Potassium [extracellular space]
   Genes: WP_093577658.1 or WP_093577659.1 or WP_093577662.1 or WP_093577872.1
2. Nitrite transport, extracellular
   Nitrite [cytosol] → Nitrite [extracellular space]
   Genes: WP_093579792.1

Laminarine Metabolism
1. Laminaribiase
   H2O + Laminaribiose → 2 D-Glucose  (cytosol)
   Genes: WP_093581177.1

Inositol phosphate metabolism
1. Myo Inositol 1 phosphate synthase, EC 5.5.1.4
   D-Glucose 6-phosphate → 1D-myo-Inositol 1-phosphate  (cytosol)
   Genes: WP_093583030.1 or WP_093583213.1 or WP_093584201.1

1 2 Propanediol Catabolism
1. Methylmalonate-semialdehyde dehydrogenase (propanol), EC 1.2.1.87
   CoA + NAD+ + Propanal ⇌ H+ + NADH + Propanoyl-CoA  (cytosol)
   Genes: WP_093581702.1

Inositol Metabolism
1. Methylmalonate-semialdehyde dehydrogenase (malonic semialdehyde), EC 1.2.1.27
   CoA + Malonate semialdehyde + NAD+ → Acetyl-CoA + CO2 + NADH  (cytosol)
   Genes: WP_093581702.1

Sugar Metabolism
1. MOTS
   Maltoheptaose → Maltooligosyltrehalose  (cytosol)
   Genes: WP_093578709.1
2. MOTH
   H2O + Maltooligosyltrehalose → Maltopentaose + Trehalose  (cytosol)
   Genes: WP_093578711.1

Wood Ljungadhl Pathway
1. 5,10-methylenetetrahydrofolate reductase (Ferredoxin) Electron bifurcating
   H+ + 5,10-Methylenetetrahydrofolate + 2 NADH + Ferredoxin (oxidized form 4:2) ⇌ 5-Methyltetrahydrofolate + 2 NAD+ + Ferredoxin (reduced form 4:2)  (cytosol)

NAD Metabolism
1. Nicotinate-mononucleotide adenylyltransferase, EC 6.3.5.1
   ATP + Deamino-NAD+ + L-Glutamine + H2O → AMP + L-Glutamate + H+ + NAD+ + Diphosphate  (cytosol)
   Genes: WP_093583719.1
2. Nicotinamide ribonucleotide phosphohydrolase, EC 3.1.3.5
   H2O + NMN → Phosphate + N Ribosylnicotinamide C11H15N2O5  (cytosol)

Nicotinate and nicotinamide metabolism
1. NAPRTase, EC 2.4.2.11
   H+ + Nicotinate + 5-Phospho-alpha-D-ribose 1-diphosphate → Nicotinate D-ribonucleotide + Diphosphate  (cytosol)
   Genes: WP_093580585.1

Purine metabolism
1. Nucleoside diphosphate kinase  ATPIDP, EC 2.7.4.6
   ATP + IDP → ADP + ITP  (cytosol)
   Genes: WP_093582914.1

Biomass and maintenance functions
1. Nucleoside-triphosphatase (ATP), EC 3.6.4.9
   ATP + H2O → ADP + H+ + Phosphate  (cytosol)
   Genes: WP_093578331.1 or WP_093578832.1 or WP_093579151.1 or WP_093579167.1
2. ATP maintenance requirement, EC 3.6.1.15, 3.6.1.3, 3.6.1.5
   ATP + H2O → ADP + H+ + Phosphate  (cytosol)
   Genes: none (spontaneous)

Respiration
1. Polyphosphate kinase
   ATP + Diphosphate → ADP + Inorganic triphosphate  (cytosol)
   Genes: WP_093580141.1 or WP_093584427.1
2. Polyphosphate kinase
   ATP + Phosphate → ADP + Diphosphate  (cytosol)
   Genes: WP_093584427.1

CoA Biosynthesis
1. 4'-Phosphopantothenate:L-cysteine ligase, EC 6.3.2.5
   D-4'-Phosphopantothenate + ATP + L-Cysteine → N-((R)-4-Phosphopantothenoyl)-L-cysteine + AMP + H+ + Diphosphate  (cytosol)
   Genes: WP_093579837.1

Nucleotides and nucleic acids
1. Phosphoribosylformylglycinamidine synthase, EC 6.3.5.3
   ATP + N2-Formyl-N1-(5-phospho-D-ribosyl)glycinamide + L-Glutamine + H2O → ADP + 2-(Formamido)-N1-(5-phospho-D-ribosyl)acetamidine + L-Glutamate + 2 H+ + Phosphate  (cytosol)
2. Uricase, EC 1.7.3.3
   2 H2O + O2 + Urate → Allantoin + CO2 + Hydrogen peroxide  (cytosol)
   Genes: WP_093581862.1

Vitamin B6 metabolism
1. Pyridoxine oxidase, EC 1.4.3.5
   O2 + Pyridoxine → Hydrogen peroxide + Pyridoxal  (cytosol)
   Genes: WP_093584315.1

Pyridoxine Metabolism
1. Pyridoxal oxidase, EC 1.4.3.5
   2 Hydrogen peroxide + Pyridoxamine → 2 H2O + Ammonium + 0.5 O2 + Pyridoxal  (cytosol)
   Genes: WP_093584315.1

Fructose and mannose metabolism
1. L-rhamnose transport via proton symport
   H+ [extracellular space] + L-Rhamnose [extracellular space] → H+ [cytosol] + L-Rhamnose [cytosol]
2. D sorbitol dehydrogenase  D fructose producing, EC 1.1.1.15
   NAD+ + D-Sorbitol → D-Fructose + H+ + NADH  (cytosol)
   Genes: WP_093579169.1 or WP_093581555.1

Cofactor Metabolism
1. SHCHCS
   Isochorismate + Succinic semialdehyde → 2-Succinyl-6-hydroxy-2,4-cyclohexadiene-1-carboxylate + Pyruvate  (cytosol)
   Genes: WP_093578247.1
2. SHCHF2
   Fe2+ + Sirohydrochlorin 2 → 2 H+ + Siroheme  (cytosol)
   Genes: WP_093577883.1

Alanine, aspartate and glutamate metabolism
1. Serine-pyruvate aminotransferase, EC 2.6.1.51
   Pyruvate + L-Serine ⇌ L-Alanine + Hydroxypyruvate  (cytosol)
   Genes: WP_093579939.1

Oxidoreduction of electron transfer metabolites
1. Succinyl-coA reductase (NADPH), EC 1.2.1.76
   H+ + NADPH + Succinyl-CoA ⇌ CoA + NADP+ + Succinic semialdehyde  (cytosol)
   Genes: WP_093579470.1

SUC transport
1. Sucrose transport in via ABC transport
   ATP [cytosol] + H2O [cytosol] + Sucrose [extracellular space] → ADP [cytosol] + H+ [cytosol] + Phosphate [cytosol] + Sucrose [cytosol]

Lipopolysaccharide biosynthesis
1. DTDP-4-dehydrorhamnose reductase, EC 1.1.1.133
   DTDP-L-rhamnose + NADP+ ⇌ DTDP-4-dehydro-6-deoxy-L-mannose + H+ + NADPH  (cytosol)
   Genes: WP_093577600.1

Cofactor and Prosthetic Group Metabolism
1. Hydrogen peroxide reductase (thioredoxin), EC 1.11.1.16
   Hydrogen peroxide + Reduced thioredoxin → 2 H2O + Oxidized thioredoxin  (cytosol)
   Genes: WP_093579243.1 or (WP_093577679.1 and WP_093580563.1) or (WP_093580103.1 and WP_093580563.1) or (WP_093580563.1 and WP_093581097.1) or (WP_093580563.1 and WP_093583016.1)

Tryptophan metabolism
1. Tryptophan transaminase, EC 2.6.1.27
   2-Oxoglutarate + L-Tryptophan ⇌ L-Glutamate + Indolepyruvate  (cytosol)
   Genes: WP_093577886.1 or WP_093583014.1 or WP_093583260.1

Aminosugar metabolism
1. UDP-N-acetyl-D-glucosamine 2-epimerase (Hydrolysis), EC 5.1.3.7
   H2O + UDP-N-acetyl-D-glucosamine → N-Acetyl-D-mannosamine + H+ + UDP  (cytosol)
   Genes: WP_093579123.1

UREA CYCLE
1. Urease, EC 3.5.1.5
   2 H+ + H2O + Urea → CO2 + 2 Ammonium  (cytosol)
   Genes: WP_093577433.1 and WP_093577434.1 and WP_093577435.1

Xylan Metabolism
1. Exo-xylosidase
   2 H2O + Xylotriose ⇌ 3 D-Xylose  (cytosol)
   Genes: WP_093581177.1
2. Exo-xylosidase
   H2O + Xylobiose ⇌ 2 D-Xylose  (cytosol)
   Genes: WP_093581177.1